diacylglycerol and triacylglycerol biosynthesis

Organism: Setaria italica
Source: SetariaCyc table of 20230103 (computationally predicted pathway/genome database)

Reactions in order:
1. an acyl-CoA + sn-glycerol 3-phosphate => a 2-lysophosphatidate + coenzyme A (EC 2.3.1.15; RXN-1381)
   enzyme: acyl-CoA:sn-glycerol-3-phosphate 1-O-acyltransferase, encoded by Seita.5G386400, Seita.5G028700, Seita.5G236200, Seita.5G060100, Seita.9G261200, Seita.9G527800, Seita.9G307400, Seita.9G527900, Seita.9G101700, Seita.9G023200, Seita.9G323800, Seita.1G116700, Seita.6G074300, Seita.4G285600, Seita.3G334400, Seita.3G218600, Seita.3G219000, Seita.3G291600, Seita.3G223100, Seita.8G234000, Seita.2G339000
2. an acyl-CoA + a 2-lysophosphatidate => a phosphatidate + coenzyme A (EC 2.3.1.51; RXN-1623)
   enzyme: acyl-CoA:1-acyl-sn-glycerol-3-phosphate 2-O-acyltransferase, encoded by Seita.5G340900, Seita.9G206100, Seita.7G264900, Seita.3G350900, Seita.3G188000, Seita.3G351000, Seita.8G207900, Seita.2G277900
3. H2O + a phosphatidate => phosphate + a 1,2-diacyl-sn-glycerol (EC 3.1.3.4; PHOSPHATIDATE-PHOSPHATASE-RXN)
   enzyme: phosphatidate phosphatase, encoded by Seita.5G261900, Seita.5G280600, Seita.5G096100, Seita.5G233600, Seita.9G442300, Seita.9G047300, Seita.1G262400, Seita.1G288600, Seita.1G288700, Seita.6G124100, Seita.4G215300, Seita.4G217800, Seita.3G214700, Seita.3G158200, Seita.8G193100, Seita.2G171600
   follows step 4
4. CTP + a 1,2-diacyl-sn-glycerol => CDP + a phosphatidate + H+ (EC 2.7.1.174; RXN-12959)
   no enzyme is linked to this step in the database
5. 2 1,2-diacyl-sn-glycerol <=> a triacyl-sn-glycerol + a 2-acylglycerol (EC 2.3.1; RXN-12383)
   no enzyme is linked to this step in the database
   follows step 3
6. a phosphatidylcholine + a 1,2-diacyl-sn-glycerol => a triacyl-sn-glycerol + a 2-lysophosphatidylcholine (EC 2.3.1.158; RXN-1641)
   enzyme: phospholipid:diacylglycerol acyltransferase, encoded by Seita.2G222000, Seita.1G362600
   follows step 3
7. a 1,2-diacyl-sn-glycerol + an acyl-CoA => a triacyl-sn-glycerol + coenzyme A (EC 2.3.1.20; DIACYLGLYCEROL-O-ACYLTRANSFERASE-RXN)
   enzyme: acyl-CoA:diacylglycerol acyltransferase, encoded by Seita.5G332500, Seita.5G271700, Seita.9G398700, Seita.9G398600, Seita.1G295100, Seita.4G238400, Seita.4G141600, Seita.3G054300, Seita.3G112300, Seita.3G152100, Seita.8G209100, Seita.8G101300, Seita.8G209200, Seita.2G020900, Seita.2G269000
   follows step 3

Genes (62): Seita.5G386400, Seita.5G028700, Seita.5G236200, Seita.5G060100, Seita.9G261200, Seita.9G527800, Seita.9G307400, Seita.9G527900, Seita.9G101700, Seita.9G023200, Seita.9G323800, Seita.1G116700, Seita.6G074300, Seita.4G285600, Seita.3G334400, Seita.3G218600, Seita.3G219000, Seita.3G291600, Seita.3G223100, Seita.8G234000, Seita.2G339000, Seita.5G340900, Seita.9G206100, Seita.7G264900, Seita.3G350900, Seita.3G188000, Seita.3G351000, Seita.8G207900, Seita.2G277900, Seita.5G261900, Seita.5G280600, Seita.5G096100, Seita.5G233600, Seita.9G442300, Seita.9G047300, Seita.1G262400, Seita.1G288600, Seita.1G288700, Seita.6G124100, Seita.4G215300, Seita.4G217800, Seita.3G214700, Seita.3G158200, Seita.8G193100, Seita.2G171600, Seita.2G222000, Seita.1G362600, Seita.5G332500, Seita.5G271700, Seita.9G398700, Seita.9G398600, Seita.1G295100, Seita.4G238400, Seita.4G141600, Seita.3G054300, Seita.3G112300, Seita.3G152100, Seita.8G209100, Seita.8G101300, Seita.8G209200, Seita.2G020900, Seita.2G269000

Identifier: TRIGLSYN-PWY
Synonyms: triglyceride biosynthesis; Kennedy pathway; TAG biosynthesis
Pathway class: Fatty Acid and Lipid Biosynthesis
Linked pathways: a triacyl-sn-glycerol -> triacylglycerol degradation
Evidence in the reference record: experimental
References: PMID 22910056, 16135509, 2542283, 19150427

Summary (from the reference record of this pathway):
Triacylglycerol (TAG) is the major lipid reserve in plants and animals. The assembly of TAG occurs in the endoplasmic reticulum (ER). Four consecutive reactions are catalyzed by ER membrane bound enzymes. The two intermediates, phosphatidate and 1,2-diacylglycerol, are also substrates for the synthesis of membrane lipids glycosylglycerides and phosphoglycerides. Thus, the last step in the pathway, catalyzed by diacylglycerol acyltransferase, is the only dedicated step in triacylglycerol synthesis. The traditional Kennedy pathway does not include the reaction (EC 2.3.1.158, phospholipid:diacylglycerol acyltransferase, PDAT) where phospholipid is utilized as the acyl donor in TAG formation. The role of the PDAT route in TAG biosynthesis was clearly shown in yeast[PMID 10829075]. PDAT activity in plants was demonstrated in a few oil seed plants including caster bean[PMID 10829075]. The caster bean seeds have a high content of ricinoleat in the seed oil. Ricinoleat and other unusual fatty acids are modified from acyl groups linked to phospholipids, and transferred to TAG afterwards. PDAT was proposed playing an important role in the last step. However, the contribution of PDAT to TAG biosynthesis in other plants is not clear. Overexpressing or knockout of the Arabidopsis PDAT had no effect on TAG biosynthesis[PMID 15247387, 15907694]. The constitution of different species of saturated and unsaturated fatty acids at the sn-1, sn-2, and sn-3 positions of the glycerol backbone varies among different plants, and is determined by substrate specificities of the three acyltransferases involved in this pathway. The composition of distinct fatty acids in TAG determines the quality and property of lipids of different plants, and also contributes to cold temperature sensitivity of different plants.
